Organism: Nitrospirillum amazonense. Proteins placed by automatic annotation (unreviewed entries).

Sub-pathway: L-glutamate from L-proline
Step 2 of 2: L-glutamate gamma-semialdehyde dehydrogenase (EC 1.2.1.88); proline dehydrogenase (EC 1.5.5.2). Genes: FBZ88_13133 (A0A560F0P4), FBZ90_12120 (A0A560GN28)
  L-glutamate 5-semialdehyde + NAD(+) + H2O = L-glutamate + NADH + 2 H(+) [RHEA:30235]
  L-proline + a quinone = (S)-1-pyrroline-5-carboxylate + a quinol + H(+) [RHEA:23784]

Pathway: L-proline degradation into L-glutamate (amino-acid degradation) in Nitrospirillum amazonense.
